Pathway: Glycerophospholipid metabolism - Mycoplasmopsis gallopavonis
KEGG pathway mgal00564
Organism: Mycoplasmopsis gallopavonis (Prokaryotes > Bacteria > Mycoplasmatota > Mycoplasmopsis)
The steps and any description are KEGG's general ones. This genome's genes are matched to them by orthology.
Class: Metabolism > Lipid metabolism

Reactions:
* Phosphatidate => CDP-diacylglycerol. CTP + Phosphatidate <=> Diphosphate + CDP-diacylglycerol (R01799, EC 2.7.7.41). Catalysed by phosphatidate cytidylyltransferase: cdsA (NCTC10186_00428).
* sn-Glycerol 3-phosphate <=> Glycerone phosphate. sn-Glycerol 3-phosphate + NAD+ <=> Glycerone phosphate + NADH + H+ (R00842, EC 1.1.1.94). Catalysed by glycerol-3-phosphate dehydrogenase (NAD(P)+): gpsA (NCTC10186_00154).
* 1-Acyl-sn-glycerol 3-phosphate => Phosphatidate. Phosphatidate + CoA <=> 1-Acyl-sn-glycerol 3-phosphate + Acyl-CoA (R02241, EC 2.3.1.51). Catalysed by 1-acyl-sn-glycerol-3-phosphate acyltransferase: plsC (NCTC10186_00243).
* sn-Glycerol 3-phosphate <=> Glycerone phosphate. sn-Glycerol 3-phosphate + NADP+ <=> Glycerone phosphate + NADPH + H+ (R00844, EC 1.1.1.94). Catalysed by glycerol-3-phosphate dehydrogenase (NAD(P)+): gpsA.
* sn-Glycerol 3-phosphate => 1-Acyl-sn-glycerol 3-phosphate. Acyl phosphate + sn-Glycerol 3-phosphate <=> 1-Acyl-sn-glycerol 3-phosphate + Orthophosphate (R12241, EC 2.3.1.275). Catalysed by acyl phosphate:glycerol-3-phosphate acyltransferase: plsY (NCTC10186_00456).
* CDP-diacylglycerol => Phosphatidylglycerophosphate. CDP-diacylglycerol + sn-Glycerol 3-phosphate <=> CMP + Phosphatidylglycerophosphate (R01801, EC 2.7.8.5). Catalysed by CDP-diacylglycerol---glycerol-3-phosphate 3-phosphatidyltransferase: pgsA (NCTC10186_00637).
* Phosphatidylglycerol => Cardiolipin. 2 Phosphatidylglycerol <=> Cardiolipin + Glycerol (R07390, EC 2.7.8.-). Catalysed by cardiolipin synthase A/B: cls (NCTC10186_00552).
